Pathway: Pentose phosphate pathway - Adelges cooleyi (spruce gall adelgid)
KEGG pathway acoo00030
Organism: Adelges cooleyi (spruce gall adelgid) (Eukaryotes > Animals > Insects > other Insecta)
Genes are placed on KEGG's reference pathway by orthology. The organism may not use every step.
Class: Metabolism > Carbohydrate metabolism

[Pentose phosphate pathway (Pentose phosphate cycle) (module M00004, complete in this genome)]
1. beta-D-Glucose 6-phosphate => D-Glucono-1,5-lactone 6-phosphate. beta-D-Glucose 6-phosphate + NADP+ <=> D-Glucono-1,5-lactone 6-phosphate + NADPH + H+ (R02736, EC 1.1.1.363, 1.1.1.49). Catalysed by glucose-6-phosphate 1-dehydrogenase: Zw (126837108). Alternatively: beta-D-Glucose 6-phosphate + NAD+ <=> D-Glucono-1,5-lactone 6-phosphate + NADH + H+ (R10907, EC 1.1.1.363). Catalysed by glucose-6-phosphate 1-dehydrogenase: Zw.
2. D-Glucono-1,5-lactone 6-phosphate => 6-Phospho-D-gluconate. D-Glucono-1,5-lactone 6-phosphate + H2O <=> 6-Phospho-D-gluconate (R02035, EC 3.1.1.31). Catalysed by 6-phosphogluconolactonase: 126845697.
3. 6-Phospho-D-gluconate => D-Ribulose 5-phosphate. 6-Phospho-D-gluconate + NADP+ <=> D-Ribulose 5-phosphate + CO2 + NADPH + H+ (R01528, EC 1.1.1.44). Catalysed by 6-phosphogluconate dehydrogenase: Pgd (126838984). Alternatively: 6-Phospho-D-gluconate + NAD+ <=> D-Ribulose 5-phosphate + CO2 + NADH + H+ (R10221, EC 1.1.1.343). Catalysed by 6-phosphogluconate dehydrogenase: Pgd.
4. D-Ribulose 5-phosphate <=> D-Xylulose 5-phosphate (R01529, EC 5.1.3.1). Catalysed by ribulose-phosphate 3-epimerase: Rpe (126840712).
5. From the product of step 3: D-Ribulose 5-phosphate <=> D-Ribose 5-phosphate. D-Ribose 5-phosphate <=> D-Ribulose 5-phosphate (R01056, EC 5.3.1.6). Catalysed by ribose 5-phosphate isomerase A: Rpi (126842167).
6. D-Ribose 5-phosphate + D-Xylulose 5-phosphate <=> Sedoheptulose 7-phosphate + D-Glyceraldehyde 3-phosphate. Sedoheptulose 7-phosphate + D-Glyceraldehyde 3-phosphate <=> D-Ribose 5-phosphate + D-Xylulose 5-phosphate (R01641, EC 2.2.1.1). Catalysed by transketolase: 126836468.
7. Sedoheptulose 7-phosphate + D-Glyceraldehyde 3-phosphate <=> D-Erythrose 4-phosphate + D-Fructose 6-phosphate (R08575, EC 2.2.1.2). Catalysed by transaldolase: Taldo (126844076).
8. D-Erythrose 4-phosphate + D-Xylulose 5-phosphate <=> D-Fructose 6-phosphate + D-Glyceraldehyde 3-phosphate. D-Fructose 6-phosphate + D-Glyceraldehyde 3-phosphate <=> D-Erythrose 4-phosphate + D-Xylulose 5-phosphate (R01067, EC 2.2.1.1). Catalysed by transketolase: 126836468.
9. D-Fructose 6-phosphate <=> alpha-D-Glucose 6-phosphate. alpha-D-Glucose 6-phosphate <=> D-Fructose 6-phosphate (R13199, EC 5.3.1.9). Catalysed by glucose-6-phosphate isomerase: Pgi (126841763).
10. alpha-D-Glucose 6-phosphate <=> beta-D-Glucose 6-phosphate (R02739, EC 5.3.1.9). Catalysed by glucose-6-phosphate isomerase: Pgi.

[Further reactions]
* D-Fructose 6-phosphate => D-Fructose 1,6-bisphosphate. ATP + D-Fructose 6-phosphate <=> ADP + D-Fructose 1,6-bisphosphate (R00756, EC 2.7.1.11). Catalysed by 6-phosphofructokinase 1: 126844424, Pfk (126845858).
* D-Fructose 1,6-bisphosphate <=> D-Glyceraldehyde 3-phosphate. D-Fructose 1,6-bisphosphate <=> Glycerone phosphate + D-Glyceraldehyde 3-phosphate (R01068, EC 4.1.2.13). Catalysed by fructose-bisphosphate aldolase, class I: Ald1 (126841793).
* D-Ribose 5-phosphate <=> 5-Phospho-alpha-D-ribose 1-diphosphate. ATP + D-Ribose 5-phosphate <=> AMP + 5-Phospho-alpha-D-ribose 1-diphosphate (R01049, EC 2.7.6.1). Catalysed by ribose-phosphate pyrophosphokinase: Prps (126834297).
* D-Fructose 1,6-bisphosphate => D-Fructose 6-phosphate. D-Fructose 1,6-bisphosphate + H2O <=> D-Fructose 6-phosphate + Orthophosphate (R00762, EC 3.1.3.11). Catalysed by fructose-1,6-bisphosphatase I: fbp (126834920).
* alpha-D-Glucose 6-phosphate <=> beta-D-Fructose 6-phosphate (R02740, EC 5.3.1.9). Catalysed by glucose-6-phosphate isomerase: Pgi.
* D-Glucose => D-Glucono-1,5-lactone. D-Glucose + Quinone <=> D-Glucono-1,5-lactone + Hydroquinone (R00305, EC 1.1.5.9). Catalysed by glucose 1-dehydrogenase (FAD, quinone): Gld (126846551), 126847489, 126847527.
* D-Glucono-1,5-lactone => D-Gluconic acid. D-Glucono-1,5-lactone + H2O <=> D-Gluconic acid (R01519, EC 3.1.1.17). Catalysed by gluconolactonase: 126838201.
* D-Ribose <=> D-Ribose 5-phosphate. ATP + D-Ribose <=> ADP + D-Ribose 5-phosphate (R01051, EC 2.7.1.15). Catalysed by ribokinase: 126834477.
* alpha-D-Ribose 1-phosphate <=> D-Ribose 5-phosphate (R01057, EC 5.4.2.2, 5.4.2.7). Catalysed by phosphoglucomutase: Pgm1 (126834959); phosphoglucomutase / phosphopentomutase: Pgm2a (126839120).
* Sedoheptulose => Sedoheptulose 7-phosphate. ATP + Sedoheptulose <=> ADP + Sedoheptulose 7-phosphate (R01844, EC 2.7.1.14). Catalysed by sedoheptulokinase: 126843623.
* 2-Deoxy-D-ribose 1-phosphate <=> 2-Deoxy-D-ribose 5-phosphate (R02749, EC 5.4.2.7). Catalysed by phosphoglucomutase / phosphopentomutase: Pgm2a.
* 2-Deoxy-D-ribose 5-phosphate <=> D-Glyceraldehyde 3-phosphate. 2-Deoxy-D-ribose 5-phosphate <=> D-Glyceraldehyde 3-phosphate + Acetaldehyde (R01066, EC 4.1.2.4). Catalysed by deoxyribose-phosphate aldolase: Dera (126840576).
* Deoxyribose <=> 2-Deoxy-D-ribose 5-phosphate. 2-Deoxy-D-ribose 5-phosphate + ADP <=> Deoxyribose + ATP (R02750, EC 2.7.1.15). Catalysed by ribokinase: 126834477.

[Modules complete in this genome]
* Pentose phosphate pathway (Pentose phosphate cycle) (M00004)
* PRPP biosynthesis, ribose-5P => PRPP (M00005)
* Pentose phosphate pathway, oxidative phase, glucose-6P => ribulose-5P (M00006)
* Pentose phosphate pathway, non-oxidative phase, fructose-6P => ribose-5P (M00007)
